# Enterococcus faecium LAC7.2

Carbohydrate-active enzymes of this genome, by CAZy family (locus or protein name [GenBank protein]).
Taxonomy ID: 1352
Lineage: cellular organisms; Bacteria; Bacillati; Bacillota; Bacilli; Lactobacillales; Enterococcaceae; Enterococcus
Glycoside Hydrolases (GH) in 59 proteins; GlycosylTransferases (GT) in 25 proteins; Polysaccharide Lyases (PL) in 1 proteins; Carbohydrate Esterases (CE) in 4 proteins; Auxiliary Activitys (AA) in 1 proteins; Carbohydrate-Binding Modules (CBM) in 9 proteins

GH1
  F6447_09025 (AscB) [QIS84056.1]
  F6447_00155 (LacG) [QIS82403.1]
  F6447_01850 [QIS82721.1]
  F6447_03045 [QIS82941.1]
  F6447_03005 [QIS82935.1]
  F6447_02880 [QIS82912.1]
  F6447_12335 [QIS84654.1]
  F6447_10470 [QIS84328.1]
  F6447_01865 (AscB) [QIS82724.1]
  F6447_01635 [QIS82680.1]
  F6447_05150 [QIS83324.1]
GH2
  F6447_07705 [QIS83808.1]
GH4
  F6447_09030 [QIS84057.1]
  F6447_05005 [QIS83295.1]
  F6447_13280 [QIS84865.1]
GH13
  F6447_02235 (TreC) [QIS82793.1]
  F6447_01845 [QIS82720.1]
  F6447_13250 (GtfA) [QIS84859.1]
  F6447_13255 (fragment) [QIS84860.1]
  F6447_06815 [QIS83638.1]
  F6447_12500 [QIS84687.1]
GH23
  F6447_05250 [QIS83344.1]
  F6447_01255 [QIS82614.1]
GH28
  F6447_11420 [QIS84504.1]
  F6447_11450 [QIS84509.1]
GH32
  F6447_13150 [QIS84842.1]
GH36
  F6447_13260 [QIS84861.1]
  F6447_07710 [QIS83809.1]
GH38
  F6447_12375 [QIS84662.1]
  F6447_11540 [QIS84527.1]
GH43
  F6447_10750 [QIS84381.1]
GH43+CBM91
  F6447_11430 [QIS84506.1]
GH51
  F6447_10780 [QIS84387.1]
  F6447_10755 [QIS84382.1]
GH53+CBM61
  F6447_00170 [QIS82406.1]
GH65
  F6447_12465 [QIS84680.1]
  F6447_02045 [QIS82758.1]
GH73
  F6447_12265 [QIS84641.1]
  F6447_12870 [QIS84811.1]
  F6447_02195 [QIS82785.1]
  F6447_05770 [QIS83440.1]
GH73+CBM50
  F6447_06370 [QIS83551.1]
GH73+CBM50+CBM50+CBM50+CBM50+CBM50+CBM50
  F6447_11690 [QIS84555.1]
GH78
  F6447_06700 [QIS83616.1]
GH85
  F6447_00930 (fragment) [QIS82553.1]
GH88
  F6447_09920 [QIS84227.1]
  F6447_09910 [QIS84225.1]
  F6447_08490 (fragment) [QIS83957.1]
GH92
  F6447_11555 [QIS84530.1]
GH105
  F6447_00985 [QIS82563.1]
  F6447_11455 [QIS84510.1]
GH125
  F6447_11545 [QIS84528.1]
GH127
  F6447_00915 (fragment) [QIS82550.1]
GH154
  F6447_09915 [QIS84226.1]
GH170
  F6447_03140 [QIS82959.1]
  F6447_06290 [QIS83535.1]
GH172
  F6447_01475 [QIS82652.1]
  F6447_03385 [QIS83007.1]
GT1
  F6447_05025 [QIS83299.1]
GT2
  F6447_04480 [QIS83212.1]
  F6447_04385 [QIS83194.1]
  F6447_01950 [QIS84735.1]
  F6447_04455 [QIS83208.1]
  F6447_02755 [QIS82887.1]
  F6447_01160 [QIS82597.1]
  F6447_04395 [QIS83196.1]
GT2+GT2
  F6447_04445 [QIS83206.1]
GT4
  F6447_08880 [QIS84029.1]
  F6447_08865 [QIS84026.1]
  F6447_04670 [QIS83249.1]
  F6447_04470 [QIS84756.1]
  F6447_04665 [QIS83248.1]
GT8
  F6447_07195 [QIS83713.1]
  F6447_07200 [QIS83714.1]
GT26
  F6447_08885 [QIS84030.1]
GT28
  F6447_03820 (MurG) [QIS83090.1]
GT51
  F6447_11525 [QIS84524.1]
  F6447_06420 [QIS83561.1]
  F6447_09080 [QIS84067.1]
GT119
  F6447_05970 [QIS83479.1]
  F6447_07070 [QIS83688.1]
  F6447_02780 [QIS82892.1]
GTnc
  F6447_04390 [QIS83195.1]
PL9
  F6447_02680 [QIS82873.1]
CE4
  F6447_09405 [QIS84127.1]
CE8
  F6447_11440 (fragment) [QIS84508.1]
CE9
  F6447_05705 (NagA) [QIS83427.1]
CE12
  F6447_11505 [QIS84520.1]
AA10
  F6447_04585 [QIS83232.1]
CBM34+GH13
  F6447_06965 [QIS83668.1]
CBM50
  F6447_05350 [QIS83362.1]
  F6447_06105 [QIS83501.1]
  F6447_05650 [QIS83421.1]
  F6447_02475 [QIS82835.1]